16S rRNA modification in Intestinibacillus NTUH-41-i26

Genome GCF_032769475.1 (Clostridia); 9 of 16 orthologous groups present.

- RsmA, 16S rRNA A1518 and A1519 N6-dimethyltransferase RsmA/KsgA/DIM1 (COG0030; EC 2.1.1.182): RX717_RS09595 (WP_054327343.1, 289 aa)
- RsmB, 16S rRNA C967 or C1407 C5-methylase, RsmB/RsmF family (COG0144; EC 2.1.1.176): RX717_RS02675 (WP_107631033.1, 449 aa)
- RsmE, 16S rRNA U1498 N3-methylase RsmE (COG1385; EC 2.1.1.193): RX717_RS13790 (WP_316960395.1, 210 aa)
- RsmG, 16S rRNA G527 N7-methylase RsmG (COG0357; EC 2.1.1.170): RX717_RS15735 (WP_107631355.1, 234 aa)
- RmsH, 16S rRNA C1402 N4-methylase RsmH (COG0275; EC 2.1.1.199): RX717_RS04555 (WP_107630875.1, 182 aa)
- RsmI, 16S rRNA C1402 (ribose-2'-O) methylase RsmI (COG0313; EC 2.1.1.198): RX717_RS02265 (WP_054327526.1, 284 aa)
- RimM, 16S rRNA maturation factor RimM (COG0806): RX717_RS14640 (WP_054327419.1, 168 aa)
- RsuA, 16S rRNA U516 or 23S rRNA U2605 pseudouridylate synthase RsuA (COG1187; EC 5.4.99.19): RX717_RS05760 (WP_107630721.1, 245 aa), RX717_RS09110 (WP_107632071.1, 241 aa)
- YbeY, 16S rRNA maturation RNase YbeY (COG0319): RX717_RS10735 (WP_054327150.1, 164 aa)
Not found in this genome: RsmC (COG2813), RsmD (COG0742), IMP4 (COG2136), Nop10 (COG2260), Tsr3 (COG2042), GAR1 (COG3277), RlmE (COG0293)
